EMBL GEMs Cellvibrio japonicus Ueda107: Oxidative Phosphorylation
Organism: Cellvibrio japonicus Ueda107
24 reactions and 32 genes.
The model file names no subsystems; reactions are grouped by the subsystem or pathway that their identifiers have in BiGG, VMH, KEGG or MetaCyc, so a group may be only a fragment of its pathway.

reaction | equation | compartment | EC | gene rule | PMID
CYO1bpp_syn: Cytochrome c oxidase, synechocystis (2 protons) | 4 H+ [cytosol] + 0.5 O2 [periplasm] + 2 Ferrocytochrome c6 [periplasm] => 2 H+ [periplasm] + H2O [periplasm] + 2 Ferricytochrome c6 [periplasm] | several | - | - | -
CYTBDpp: Cytochrome oxidase bd (ubiquinol-8: 2 protons) (periplasm) | 2 H+ [cytosol] + 0.5 O2 [cytosol] + Ubiquinol-8 [cytosol] => H2O [cytosol] + Ubiquinone-8 [cytosol] + 2 H+ [periplasm] | several | - | WP_012488803.1 and WP_012488804.1 | -
G3PD5: Glycerol-3-phosphate dehydrogenase (ubiquinone-8) | Glycerol 3-phosphate + Ubiquinone-8 => Dihydroxyacetone phosphate + Ubiquinol-8 | cytosol | - | WP_012488019.1 | -
G3PD6: Glycerol-3-phosphate dehydrogenase (menaquinone-8) | Glycerol 3-phosphate + Menaquinone 8 => Dihydroxyacetone phosphate + Menaquinol 8 | cytosol | - | WP_012488019.1 | -
GLCDpp: Glucose dehydrogenase (ubiquinone-8 as acceptor) (periplasm) | Ubiquinone-8 [cytosol] + D-Glucose [periplasm] + H2O [periplasm] => Ubiquinol-8 [cytosol] + D-Gluconate [periplasm] + H+ [periplasm] | several | - | WP_012486646.1 or WP_012489233.1 | -
L_LACD2: L-Lactate dehydrogenase (ubiquinone) | L-Lactate + Ubiquinone-8 => Pyruvate + Ubiquinol-8 | cytosol | 1.1.2.3 | WP_041551156.1 | -
L_LACD3: L-Lactate dehydrogenase (menaquinone) | L-Lactate + Menaquinone 8 => Menaquinol 8 + Pyruvate | cytosol | 1.1.2.3 | WP_041551156.1 | -
NADH10: NADH dehydrogenase (menaquinone-8 & 0 protons) | H+ + Menaquinone 8 + Nicotinamide adenine dinucleotide - reduced => Menaquinol 8 + Nicotinamide adenine dinucleotide | cytosol | - | WP_012486496.1 or WP_012487884.1 | -
NADH5: NADH dehydrogenase (ubiquinone-8 ) | H+ + Nicotinamide adenine dinucleotide - reduced + Ubiquinone-8 => Nicotinamide adenine dinucleotide + Ubiquinol-8 | cytosol | - | WP_012486496.1 | -
NADPHQR3: NADPH Quinone Reductase (Menaquinone-8) | H+ + Menaquinone 8 + Nicotinamide adenine dinucleotide phosphate - reduced => Menaquinol 8 + Nicotinamide adenine dinucleotide phosphate | cytosol | - | WP_012487884.1 | -
NADTRHD: NAD transhydrogenase | Nicotinamide adenine dinucleotide + Nicotinamide adenine dinucleotide phosphate - reduced => Nicotinamide adenine dinucleotide - reduced + Nicotinamide adenine dinucleotide phosphate | cytosol | 1.6.1.3 | WP_012487392.1 or (WP_012485858.1 and WP_012485860.1) | -
NTRIR2x: Nitrite Reductase (NADH) | 5 H+ + 3 Nicotinamide adenine dinucleotide - reduced + Nitrite => 2 H2O + 3 Nicotinamide adenine dinucleotide + Ammonium | cytosol | 1.7.1.4 | WP_012486006.1 and WP_012486007.1 | -
QRr | H+ + Nicotinamide adenine dinucleotide phosphate - reduced + Ubiquinone => Nicotinamide adenine dinucleotide phosphate + Ubiquinol | cytosol | - | WP_012486978.1 | -
SUCDi: Succinate dehydrogenase (irreversible) | Ubiquinone-8 + Succinate => Fumarate + Ubiquinol-8 | cytosol | - | WP_012487132.1 and WP_012487133.1 and WP_012487134.1 and WP_041551262.1 | -
THD2: NAD(P) transhydrogenase | Nicotinamide adenine dinucleotide - reduced [cytosol] + Nicotinamide adenine dinucleotide phosphate [cytosol] + 2 H+ [extracellular space] => 2 H+ [cytosol] + Nicotinamide adenine dinucleotide [cytosol] + Nicotinamide adenine dinucleotide phosphate - reduced [cytosol] | several | 1.6.1.1 | WP_012485858.1 and WP_012485860.1 | -
THD2pp: NAD(P) transhydrogenase (periplasm) | Nicotinamide adenine dinucleotide - reduced [cytosol] + Nicotinamide adenine dinucleotide phosphate [cytosol] + 2 H+ [periplasm] => 2 H+ [cytosol] + Nicotinamide adenine dinucleotide [cytosol] + Nicotinamide adenine dinucleotide phosphate - reduced [cytosol] | several | 1.6.1.1 | WP_012485858.1 and WP_012485860.1 | -
TRDR: Thioredoxin reductase (NADPH) | H+ + Nicotinamide adenine dinucleotide phosphate - reduced + Oxidized thioredoxin => Nicotinamide adenine dinucleotide phosphate + Reduced thioredoxin | cytosol | 1.8.1.9 | WP_012486058.1 or WP_012487073.1 or WP_012488157.1 or WP_012488843.1 or WP_012489307.1 or (WP_012486042.1 and WP_012488157.1) or (WP_012487073.1 and WP_012488157.1) | -
CYO1a | 2 H+ [cytosol] + 2 Ferricytochrome c [cytosol] + Ubiquinol [cytosol] => 2 H+ [extracellular space] + 2 Ferrocytochrome c C42H53FeN8O6S2 [cytosol] + Ubiquinone [cytosol] | several | - | - | -
CYO1b | 0.5 O2 + 2 Ferrocytochrome c C42H53FeN8O6S2 => H2O + 2 Ferricytochrome c | cytosol | - | (WP_012486527.1 and WP_012486528.1 and WP_012486529.1 and WP_041551988.1) or (WP_012488227.1 and WP_012488228.1 and WP_012488229.1 and WP_041552375.1) | -
DMSOR2pp: Dimethyl sulfoxide reductase (Demethylmenaquinol 8) (periplasm) | 2-Demethylmenaquinol 8 [cytosol] + Dimethyl sulfoxide [periplasm] => 2-Demethylmenaquinone 8 [cytosol] + Dimethyl sulfide [periplasm] + H2O [periplasm] | several | - | - | -
G3PD7: Glycerol-3-phosphate dehydrogenase (demethylmenaquinone-8) | 2-Demethylmenaquinone 8 + Glycerol 3-phosphate => 2-Demethylmenaquinol 8 + Dihydroxyacetone phosphate | cytosol | 1.1.99.5 | WP_012488019.1 | -
TETDHpp2: Tetrathionate Dehydrogenase Demethylmenaquinol 8 periplasm | 2-Demethylmenaquinol 8 [cytosol] + Tetrathionate [periplasm] => 2-Demethylmenaquinone 8 [cytosol] + 2 H+ [periplasm] + 2 Thiosulfate [periplasm] | several | - | - | -
NADH9: NADH dehydrogenase (demethylmenaquinone-8 & 0 protons) | 2-Demethylmenaquinone 8 + H+ + Nicotinamide adenine dinucleotide - reduced => 2-Demethylmenaquinol 8 + Nicotinamide adenine dinucleotide | cytosol | - | WP_012486496.1 | -
TMAOR2pp: Trimethylamine N-oxide reductase (demethylmenaquinol 8) (periplasm) | 2-Demethylmenaquinol 8 [cytosol] + H+ [periplasm] + Trimethylamine N-oxide [periplasm] => 2-Demethylmenaquinone 8 [cytosol] + H2O [periplasm] + Trimethylamine [periplasm] | several | - | - | -